Menaquinone biosynthesis in Ameiurus melas

Class: Quinol/quinone metabolism. Proteins placed by automatic annotation (unreviewed entries).

Member: 4-hydroxybenzoate polyprenyltransferase (EC 2.5.1.39). Genes: AMELA_G00287910 (A0A7J5ZJ05)
  menadiol + (2E,6E,10E)-geranylgeranyl diphosphate = menaquinol-4 + diphosphate [RHEA:74083]
  all-trans-decaprenyl diphosphate + 4-hydroxybenzoate = 4-hydroxy-3-(all-trans-decaprenyl)benzoate + diphosphate [RHEA:44564]
